Organism: Piprites chloris. Proteins placed by automatic annotation (unreviewed entries).

Member: aldose 1-epimerase (EC 5.1.3.3). Genes: Galm (PIPCHL_R04853, A0A7L0IXC2)
  alpha-D-glucose = beta-D-glucose [RHEA:10264]
  alpha-D-galactose = beta-D-galactose [RHEA:28675]
Member: UDP-glucose--hexose-1-phosphate uridylyltransferase (EC 2.7.7.12). Genes: Galt (PIPCHL_R01184, A0A7L0J5S6)
  alpha-D-galactose 1-phosphate + UDP-alpha-D-glucose = alpha-D-glucose 1-phosphate + UDP-alpha-D-galactose [RHEA:13989]
Member: UDP-glucose 4-epimerase (EC 5.1.3.2); UDP-N-acetylglucosamine 4-epimerase (EC 5.1.3.7). Genes: Gale (PIPCHL_R06233, A0A7L0IUG7)
  UDP-alpha-D-glucose = UDP-alpha-D-galactose [RHEA:22168]
  UDP-N-acetyl-alpha-D-glucosamine = UDP-N-acetyl-alpha-D-galactosamine [RHEA:20517]

Pathway: galactose metabolism (carbohydrate metabolism) in Piprites chloris.
